MapMan bin: Multi-process regulation > TOR (Target Of Rapamycin) signalling > TOR kinase substrates > S6K-dependent protein translation regulator (MRF)
Species: Brassica rapa
Database: MapMan bin assignment (PLAZA 5.0)
Identifier: 27.10.2.2
Parent bin: Multi-process regulation > TOR (Target Of Rapamycin) signalling > TOR kinase substrates

Genes assigned to this bin (4):
- BraA01t01547Z
- BraA06t25943Z
- BraA07t29178Z
- BraA09t39687Z
